Transport, extracellular in Methyloglobulus morosus KoM1
Subsystem of EMBL GEMs Methyloglobulus morosus KoM1, a genome-scale metabolic model of Methyloglobulus morosus KoM1. It holds 28 reactions and 10 genes.
The model file names no subsystems; reactions are grouped by the subsystem or pathway that their identifiers have in BiGG, VMH, KEGG or MetaCyc, so a group may be only a fragment of its pathway.

1. Acetaldehyde reversible transport (ACALDt)
   Acetaldehyde [extracellular space] ⇌ Acetaldehyde [cytosol]
   Genes: none (spontaneous)

2. L alanine reversible transport via proton symport (ALAt2r)
   L-Alanine [extracellular space] + H+ [extracellular space] ⇌ L-Alanine [cytosol] + H+ [cytosol]
   Genes: WP_023493716.1

3. Alanine-Sodium symporter (ALAt4)
   L-Alanine [extracellular space] + Sodium [extracellular space] → L-Alanine [cytosol] + Sodium [cytosol]
   Genes: WP_023493716.1

4. D arabinose reversible transport (ARAB_Dt)
   D Arabinose [extracellular space] ⇌ D Arabinose [cytosol]

5. L arganine reversible transport via proton symport (ARGt2r)
   L-Arginine [extracellular space] + H+ [extracellular space] → L-Arginine [cytosol] + H+ [cytosol]
   Genes: WP_023495231.1

6. Aspartate transport via proton symport (2 H) (ASPt2_2)
   L-Aspartate [extracellular space] + 2 H+ [extracellular space] → L-Aspartate [cytosol] + 2 H+ [cytosol]
   Genes: WP_036307584.1

7. Benzoate transport (diffusion) (BZt)
   Benzoate [extracellular space] ⇌ Benzoate [cytosol]
   Genes: none (spontaneous)

8. CO2 transporter via diffusion (CO2t)
   CO2 [extracellular space] ⇌ CO2 [cytosol]
   Genes: none (spontaneous)

9. Fumarate transport via proton symport (2 H) (FUMt2_2)
   Fumarate [extracellular space] + 2 H+ [extracellular space] → Fumarate [cytosol] + 2 H+ [cytosol]
   Genes: WP_036307584.1

10. D-glucose transport in via proton symport (GLCt2)
   D-Glucose [extracellular space] + H+ [extracellular space] → D-Glucose [cytosol] + H+ [cytosol]
   Genes: WP_023494812.1

11. Glyceraldehyde facilitated diffusion (GLYALDt)
   D-Glyceraldehyde [extracellular space] ⇌ D-Glyceraldehyde [cytosol]

12. Glycine reversible transport via proton symport (GLYt2r)
   Glycine [extracellular space] + H+ [extracellular space] ⇌ Glycine [cytosol] + H+ [cytosol]
   Genes: WP_023493716.1

13. Guanine transport (GUAt)
   Guanine [extracellular space] ⇌ Guanine [cytosol]

14. H2O transport via diffusion (H2Ot)
   H2O [extracellular space] ⇌ H2O [cytosol]
   Genes: none (spontaneous)

15. H2St
   Hydrogen sulfide [extracellular space] ⇌ Hydrogen sulfide [cytosol]
   Genes: none (spontaneous)

16. HCO3 NAt (HCO3_NAt)
   Sodium [extracellular space] + Bicarbonate [extracellular space] ⇌ Bicarbonate [cytosol] + Sodium [cytosol]

17. Potassium reversible transport  via proton symport (Kt2r)
   H+ [extracellular space] + Potassium [extracellular space] → H+ [cytosol] + Potassium [cytosol]
   Genes: WP_023493068.1

18. Lactose transport via proton symport (LCTSt)
   H+ [extracellular space] + Lactose [extracellular space] ⇌ H+ [cytosol] + Lactose [cytosol]

19. Malate transport via proton symport (2 H) (MALt2_2)
   2 H+ [extracellular space] + L-Malate [extracellular space] → 2 H+ [cytosol] + L-Malate [cytosol]
   Genes: WP_036307584.1

20. Ammonia reversible transport (NH4t)
   Ammonium [extracellular space] ⇌ Ammonium [cytosol]
   Genes: WP_023493968.1 (can also be spontaneous)

21. NO transport (diffusion) (NOt)
   Nitric oxide [extracellular space] ⇌ Nitric oxide [cytosol]

22. O2 transport  diffusion (O2t)
   O2 [extracellular space] ⇌ O2 [cytosol]
   Genes: none (spontaneous)

23. Phosphate reversible transport via symport (PIt2r)
   H+ [extracellular space] + Phosphate [extracellular space] ⇌ H+ [cytosol] + Phosphate [cytosol]
   Genes: WP_023495897.1

24. L proline reversible transport via proton symport (PROt2r)
   H+ [extracellular space] + L-Proline [extracellular space] ⇌ H+ [cytosol] + L-Proline [cytosol]
   Genes: WP_023494305.1

25. Spermidine transport out via proton antiport (SPMDt3)
   Spermidine [cytosol] + H+ [extracellular space] → H+ [cytosol] + Spermidine [extracellular space]
   Genes: WP_036307250.1

26. Succinate transport via proton symport (2 H) (SUCCt2_2)
   2 H+ [extracellular space] + Succinate [extracellular space] → 2 H+ [cytosol] + Succinate [cytosol]
   Genes: WP_036307584.1

27. Succinate transport via proton symport (SUCCt2r)
   H+ [extracellular space] + Succinate [extracellular space] ⇌ H+ [cytosol] + Succinate [cytosol]
   Genes: WP_023495068.1

28. Xanthosine transport in via proton symport (XTSNt2)
   H+ [extracellular space] + Xanthosine [extracellular space] ⇌ H+ [cytosol] + Xanthosine [cytosol]